EMBL GEMs Oenococcus oeni PSU 1: Aromatic Compounds Degradation, B Ketoadipate pathway
Organism: Oenococcus oeni PSU 1
5 reactions and 1 gene.
The model file names no subsystems; reactions are grouped by the subsystem or pathway that their identifiers have in BiGG, VMH, KEGG or MetaCyc, so a group may be only a fragment of its pathway.

1. Catechol 1,2-dioxygenase; (CATDOX), EC 1.13.11.1
   O2 + Catechol => 2 H+ + Cis,cis-Muconate  (cytosol)

2. Muconate cycloisomerase (MUCCYCI), EC 5.5.1.1
   H+ + Cis,cis-Muconate <=> Mucolactone  (cytosol)

3. Mucolactone isomerase (MUCLI), EC 5.3.3.4
   Mucolactone <=> 5-Oxo-4,5-dihydrofuran-2-acetate  (cytosol)

4. 3-oxoadipate enol-lactone hydrolase (OXOAEL), EC 3.1.1.24
   H2O + 5-Oxo-4,5-dihydrofuran-2-acetate => H+ + 3-Oxoadipate  (cytosol)
   Genes: WP_079994138.1

5. 3-oxoadipate CoA-transferase (3OADPCOAT), EC 2.8.3.6
   Succinyl-CoA + 3-Oxoadipate => 3-Oxoadipyl-CoA + Succinate  (cytosol)